Glycine biosynthesis in Clostridium neonatale

Class: Amino-acid biosynthesis. Proteins placed by automatic annotation (unreviewed entries).

Sub-pathway: glycine from L-serine
Step 1 of 1: glycine hydroxymethyltransferase (EC 2.1.2.1). Genes: glyA (CQ394_02755, A0A2A7MGG1)
  (6R)-5,10-methylene-5,6,7,8-tetrahydrofolate + glycine + H2O = (6S)-5,6,7,8-tetrahydrofolate + L-serine [RHEA:15481]
